Redox homeostasis > thiol-based redox regulation > thioredoxin reductase activities > ferredoxin-dependent thioredoxin reductase (FTR) complex > subunit beta
Lotus japonicus, MapMan bin assignment (PLAZA 5.0)

Identifier: 10.4.1.2.2
Parent bin: Redox homeostasis > thiol-based redox regulation > thioredoxin reductase activities > ferredoxin-dependent thioredoxin reductase (FTR) complex

Genes assigned to this bin (1):
- Lj2g0024232
